Organism: Lotus japonicus
Source: MapMan bin assignment (MapMan store resource 543)

Ku70-Ku80 helicase complex (2):
lotjagi3g1v0433200, lotjagi5g1v0365500

KU-helicase-associated exonuclease (1):
lotjagi6g1v0040600

LIG4-XRCC4 ligase complex (2):
lotjagi5g1v0187000, lotjagi6g1v0235200

Protein ADP-ribosyltransferase (1):
lotjagi3g1v0478100

Ligase (1):
lotjagi1g1v0545100

MapMan bin: DNA damage response > nonhomologous end-joining (NHEJ) repair
Identifier: 14.4
Parent bin: DNA damage response
Child terms with annotated genes: DNA damage response > nonhomologous end-joining (NHEJ) repair > Ku70-Ku80 helicase complex (2); DNA damage response > nonhomologous end-joining (NHEJ) repair > KU-helicase-associated DNA exonuclease (WEX) (1); DNA damage response > nonhomologous end-joining (NHEJ) repair > LIG4-XRCC4 ligase complex (2); DNA damage response > nonhomologous end-joining (NHEJ) repair > protein ADP-ribosyltransferase (PARP3) (1); DNA damage response > nonhomologous end-joining (NHEJ) repair > DNA ligase (LIG6) (1)
